Glutathione metabolism - Nibricoccus aquaticus HZ-65
KEGG pathway vbh00480
Organism: Nibricoccus aquaticus HZ-65 (Prokaryotes > Bacteria > Verrucomicrobiota > Nibricoccus)
Derived from the reference map by orthology, which does not show that the pathway is active here.
Class: Metabolism > Metabolism of other amino acids

## Reactions
  NADP+ => NADPH. Isocitrate + NADP+ <=> 2-Oxoglutarate + CO2 + NADPH + H+ (R00267, EC 1.1.1.42). Catalysed by isocitrate dehydrogenase: CMV30_17490.
  NADP+ => NADPH. 6-Phospho-D-gluconate + NADP+ <=> D-Ribulose 5-phosphate + CO2 + NADPH + H+ (R01528, EC 1.1.1.44). Catalysed by 6-phosphogluconate dehydrogenase: CMV30_07045.
  NADP+ => NADPH. beta-D-Glucose 6-phosphate + NADP+ <=> D-Glucono-1,5-lactone 6-phosphate + NADPH + H+ (R02736, EC 1.1.1.363, 1.1.1.49). Catalysed by glucose-6-phosphate 1-dehydrogenase: zwf (CMV30_01060).
